N-acetylneuraminate metabolism in Odobenus rosmarus divergens

Class: Amino-sugar metabolism. Proteins placed by automatic annotation (unreviewed entries).

Member: N-acylneuraminate cytidylyltransferase (EC 2.7.7.43). Genes: CMAS (A0A2U3WAZ9)
  an N-acylneuraminate + CTP = a CMP-N-acyl-beta-neuraminate + diphosphate [RHEA:11344]
